# Mycolic acid biosynthesis - Lactococcus cremoris subsp. cremoris KW2
KEGG pathway llw00074
Organism: Lactococcus cremoris subsp. cremoris KW2 (Prokaryotes > Bacteria > Bacilli > Lactococcus)
Projected from a reference pathway through KEGG orthologs, so not all of it need apply to this organism.
Class: Metabolism > Lipid metabolism

[Reactions]
* Malonyl-CoA + Acyl-carrier protein => Malonyl-[acyl-carrier protein]. Malonyl-CoA + Acyl-carrier protein <=> CoA + Malonyl-[acyl-carrier protein] (R01626, EC 2.3.1.39). Catalysed by [acyl-carrier-protein] S-malonyltransferase: fabD (kw2_0723).
* Apo-[acyl-carrier protein] => Acyl-carrier protein. CoA + Apo-[acyl-carrier protein] <=> Adenosine 3',5'-bisphosphate + Acyl-carrier protein (R01625, EC 2.7.8.7). Catalysed by holo-[acyl-carrier protein] synthase: acpS (kw2_0806).
